One subsystem of EMBL GEMs Clostridium thermoalcaliphilum DSM 7309, a genome-scale metabolic model of Clostridium thermoalcaliphilum DSM 7309: 57 reactions and 1 gene.
The model file names no subsystems; reactions are grouped by the subsystem or pathway that their identifiers have in BiGG, VMH, KEGG or MetaCyc, so a group may be only a fragment of its pathway.

- (S)-Propane-1,2-diol [extracellular space] <-> (S)-Propane-1,2-diol [periplasm]. (S)-Propane-1,2-diol transport via diffusion (extracellular to periplasm), no gene assigned.
- L-alanine-D-glutamate-meso-2,6-diaminoheptanedioate [extracellular space] <-> L-alanine-D-glutamate-meso-2,6-diaminoheptanedioate [periplasm]. LalaDgluMdap (tripeptide) transport via diffusion (extracellular to periplasm), no gene assigned.
- L-alanine-D-glutamate-meso-2,6-diaminoheptanedioate-D-alanine [extracellular space] <-> L-alanine-D-glutamate-meso-2,6-diaminoheptanedioate-D-alanine [periplasm]. LalaDgluMdapDala (pentapeptide) transport via diffusion (extracellular to periplasm), no gene assigned.
- Acetate [extracellular space] <-> Acetate [periplasm]. Acetate transport via diffusion (extracellular to periplasm), encoded by WP_079410688.1.
- Adenine [extracellular space] <-> Adenine [periplasm]. Adenine transport via diffusion (extracellular to periplasm), no gene assigned.
- D-Alanyl-D-alanine [extracellular space] <-> D-Alanyl-D-alanine [periplasm]. D-alanyl-D-alanine (DalaDala) transport via diffusion (extracellular to periplasm), no gene assigned.
- L-Alanine [extracellular space] <-> L-Alanine [periplasm]. L-alanine transport via diffusion (extracellular to periplasm), no gene assigned.
- N-Acetyl-D-glucosamine(anhydrous)N-Acetylmuramic acid [extracellular space] <-> N-Acetyl-D-glucosamine(anhydrous)N-Acetylmuramic acid [periplasm]. GlcNAc-anhMurNAc transport via diffusion (extracellular to periplasm), no gene assigned.
- L-Aspartate [extracellular space] <-> L-Aspartate [periplasm]. L-aspartate transport via diffusion (extracellular to periplasm), no gene assigned.
- Butyrate (n-C4:0) [extracellular space] <-> Butyrate (n-C4:0) [periplasm]. Butyrate transport via diffusion (extracellular to periplasm), encoded by WP_079410688.1.
- Calcium [extracellular space] <-> Calcium [periplasm]. Calcium (Ca+2) transport via diffusion (extracellular to periplasm) (EC 3.6.3.8), encoded by WP_079410688.1.
- Cadmium [extracellular space] <-> Cadmium [periplasm]. Cadmium (Cd+2) transport via diffusion (extracellular to periplasm), encoded by WP_079410688.1.
- Choline [extracellular space] <-> Choline [periplasm]. Choline transport via diffusion (extracellular to periplasm), no gene assigned.
- Chloride [extracellular space] <-> Chloride [periplasm]. Chloride (Cl-1) transport via diffusion (extracellular to periplasm), encoded by WP_079410688.1.
- CO2 [extracellular space] <-> CO2 [periplasm]. CO2 transport via diffusion (extracellular to periplasm), encoded by WP_079410688.1.
- Co2+ [extracellular space] <-> Co2+ [periplasm]. Cobalt (Co+2) transport via diffusion (extracellular to periplasm), encoded by WP_079410688.1.
- Cu2+ [extracellular space] <-> Cu2+ [periplasm]. Copper (Cu+2) transport via diffusion (extracellular to periplasm), encoded by WP_079410688.1.
- D-Alanine [extracellular space] <-> D-Alanine [periplasm]. D-Alanine transport via diffusion (extracellular to periplasm), no gene assigned.
- Ethanol [extracellular space] <-> Ethanol [periplasm]. Ethanol transport via diffusion (extracellular to periplasm), encoded by WP_079410688.1.
- Fe2+ [extracellular space] <-> Fe2+ [periplasm]. Iron (II) transport via diffusion (extracellular to periplasm), encoded by WP_079410688.1.
- Fe3+ [extracellular space] <-> Fe3+ [periplasm]. Iron (III) transport via diffusion (extracellular to periplasm), encoded by WP_079410688.1.
- Formate [extracellular space] <-> Formate [periplasm]. Formate transport via diffusion (extracellular to periplasm), encoded by WP_079410688.1.
- Sn-Glycero-3-phosphoethanolamine [extracellular space] <-> Sn-Glycero-3-phosphoethanolamine [periplasm]. Glycero-3-phosphoethanolamine transport via diffusion (extracellular to periplasm), no gene assigned.
- Glycerophosphoglycerol [extracellular space] <-> Glycerophosphoglycerol [periplasm]. Glycerophoglycerol transport via diffusion (extracellular to periplasm), no gene assigned.
- D-Glucuronate [extracellular space] <-> D-Glucuronate [periplasm]. D-glucuronat transport via diffusion (extracellular to periplasm), encoded by WP_079410688.1.
- D-Glyceraldehyde [extracellular space] <-> D-Glyceraldehyde [periplasm]. Glyceraldehyde transport via diffusion (extracellular to periplasm), no gene assigned.
- Glycerol [extracellular space] <-> Glycerol [periplasm]. Glycerol transport via diffusion (extracellular to periplasm), encoded by WP_079410688.1.
- Glycine [extracellular space] <-> Glycine [periplasm]. Glycine transport via diffusion (extracellular to periplasm), no gene assigned.
- H2O [extracellular space] <-> H2O [periplasm]. H2O transport via diffusion (extracellular to periplasm), encoded by WP_079410688.1 (can also be spontaneous).
- H2 [extracellular space] <-> H2 [periplasm]. Hydrogen transport via diffusion (extracellular to periplasm), encoded by WP_079410688.1.
- H+ [extracellular space] <-> H+ [periplasm]. Proton transport via diffusion (extracellular to periplasm), encoded by WP_079410688.1.
- Hypoxanthine [extracellular space] <-> Hypoxanthine [periplasm]. Hypoxanthine transport via diffusion (extracellular to periplasm), encoded by WP_079410688.1.
- L-Isoleucine [extracellular space] <-> L-Isoleucine [periplasm]. L-isoleucine transport via diffusion (extracellular to periplasm), encoded by WP_079410688.1.
- Potassium [extracellular space] <-> Potassium [periplasm]. Potassium transport via diffusion (extracellular to periplasm), encoded by WP_079410688.1.
- L-Leucine [extracellular space] <-> L-Leucine [periplasm]. L-leucine transport via diffusion (extracellular to periplasm), encoded by WP_079410688.1.
- L-Lysine [extracellular space] <-> L-Lysine [periplasm]. L-lysine transport via diffusion (extracellular to periplasm), encoded by WP_079410688.1.
- Melibiose [extracellular space] <-> Melibiose [periplasm]. Melibiose transport via diffusion (extracellular to periplasm), no gene assigned.
- Methanol [extracellular space] <-> Methanol [periplasm]. Methanol transport via diffusion (extracellular to periplasm), encoded by WP_079410688.1.
- Magnesium [extracellular space] <-> Magnesium [periplasm]. Magnesium (Mg+2) transport via diffusion (extracellular to periplasm), encoded by WP_079410688.1.
- Mn2+ [extracellular space] <-> Mn2+ [periplasm]. Manganese (Mn+2) transport via diffusion (extracellular to periplasm), encoded by WP_079410688.1.
- Sodium [extracellular space] <-> Sodium [periplasm]. Sodium transport via diffusion (extracellular to periplasm), encoded by WP_079410688.1.
- Ammonium [extracellular space] <-> Ammonium [periplasm]. Ammonia transport via diffusion (extracellular to periplasm), encoded by WP_079410688.1 (can also be spontaneous).
- Nickel [extracellular space] <-> Nickel [periplasm]. Nickel transport via diffusion (extracellular to periplasm), encoded by WP_079410688.1.
- Nitrite [extracellular space] <-> Nitrite [periplasm]. Nitrite transport via diffusion (extracellular to periplasm), encoded by WP_079410688.1.
- Nitrate [extracellular space] <-> Nitrate [periplasm]. Nitrate transport via diffusion (extracellular to periplasm), encoded by WP_079410688.1.
- Phosphate [extracellular space] <-> Phosphate [periplasm]. Phosphate transport via diffusion (extracellular to periplasm), encoded by WP_079410688.1.
- Propionate (n-C3:0) [extracellular space] <-> Propionate (n-C3:0) [periplasm]. Propionate transport via diffusion, encoded by WP_079410688.1.
- L-Proline [extracellular space] <-> L-Proline [periplasm]. L-proline transport via diffusion (extracellular to periplasm), no gene assigned.
- Putrescine [extracellular space] <-> Putrescine [periplasm]. Putrescine transport via diffusion (extracellular to periplasm), no gene assigned.
- Pyruvate [extracellular space] <-> Pyruvate [periplasm]. Pyruvate transport via diffusion (extracellular to periplasm), encoded by WP_079410688.1.
- D-Ribose [extracellular space] <-> D-Ribose [periplasm]. Ribose transport via diffusion (extracellular to periplasm), no gene assigned.
- L-Serine [extracellular space] <-> L-Serine [periplasm]. L-serine transport via diffusion (extracellular to periplasm), no gene assigned.
- Sulfate [extracellular space] <-> Sulfate [periplasm]. Sulfate transport via diffusion (extracellular to periplasm), encoded by WP_079410688.1.
- Sucrose [extracellular space] <-> Sucrose [periplasm]. Sucrose transport transport via diffusion (extracellular to periplasm), no gene assigned.
- L-Threonine [extracellular space] <-> L-Threonine [periplasm]. L-threonine transport via diffusion (extracellular to periplasm), no gene assigned.
- L-Valine [extracellular space] <-> L-Valine [periplasm]. L-valine transport via diffusion (extracellular to periplasm), encoded by WP_079410688.1.
- Zinc [extracellular space] <-> Zinc [periplasm]. Zinc (Zn+2) transport via diffusion (extracellular to periplasm), encoded by WP_079410688.1.

Subsystem: Transport, Outer Membrane Porin